# alpha-Linolenic acid metabolism - Agromyces protaetiae
KEGG pathway agf00592
Organism: Agromyces protaetiae (Prokaryotes > Bacteria > Actinomycetota > Agromyces)
Genes are placed on KEGG's reference pathway by orthology. The organism may not use every step.
Only part of this genome's gene assignments is listed here.
Class: Metabolism > Lipid metabolism

[Reactions]
  OPC8-CoA => trans-2-Enoyl-OPC8-CoA. OPC8-CoA + FAD <=> trans-2-Enoyl-OPC8-CoA + FADH2 (R07888, EC 1.3.3.6). Catalysed by acyl-CoA oxidase: ET445_06475.
  3-Oxo-OPC8-CoA => OPC6-CoA. OPC6-CoA + Acetyl-CoA <=> CoA + 3-Oxo-OPC8-CoA (R07891, EC 2.3.1.16). Catalysed by acetyl-CoA acyltransferase: ET445_11535, ET445_16240.
  OPC6-CoA => trans-2-Enoyl-OPC6-CoA. OPC6-CoA + FAD <=> trans-2-Enoyl-OPC6-CoA + FADH2 (R07892, EC 1.3.3.6). Catalysed by acyl-CoA oxidase: ET445_06475.
  3-Oxo-OPC6-CoA => OPC4-CoA. OPC4-CoA + Acetyl-CoA <=> CoA + 3-Oxo-OPC6-CoA (R07895, EC 2.3.1.16). Catalysed by acetyl-CoA acyltransferase: ET445_11535, ET445_16240.
  OPC4-CoA => trans-2-Enoyl-OPC4-CoA. OPC4-CoA + FAD <=> trans-2-Enoyl-OPC4-CoA + FADH2 (R07896, EC 1.3.3.6). Catalysed by acyl-CoA oxidase: ET445_06475.
  3-Oxo-OPC4-CoA => (+)-7-Isojasmonic acid CoA. (+)-7-Isojasmonic acid CoA + Acetyl-CoA <=> CoA + 3-Oxo-OPC4-CoA (R07899, EC 2.3.1.16). Catalysed by acetyl-CoA acyltransferase: ET445_11535, ET445_16240.
